Fatty acid oxidation in Halococcus morrhuae DSM1307
Subsystem of AGORA2 Halococcus morrhuae DSM1307, a genome-scale metabolic model of Halococcus morrhuae DSM1307, version 2.01. It holds 6 reactions and 5 genes.
Reactions are grouped by the subsystem they have in other AGORA2 strains.

1. acetyl-CoA C-acyltransferase (butanoyl-CoA) (r), EC 2.3.1.16
   Acetyl-CoA + Butanoyl-CoA ⇌ 3-Oxohexanoyl-CoA + CoA  (cytoplasm)
   Genes: g.224181.CDS.2949 or g.224181.CDS.2563 or g.224181.CDS.2116 or g.224181.CDS.2966 or g.224181.CDS.854 or g.224181.CDS.2949 or g.224181.CDS.2563 or g.224181.CDS.2966

2. acetyl-CoA C-acyltransferase (hexanoyl-CoA) (r), EC 2.3.1.16
   Acetyl-CoA + Hexanoyl-CoA (n-C6:0CoA) ⇌ 3-Oxooctanoyl-CoA + CoA  (cytoplasm)
   Genes: g.224181.CDS.854 or g.224181.CDS.2966 or g.224181.CDS.2116 or g.224181.CDS.2949 or g.224181.CDS.2563

3. acetyl-CoA C-acyltransferase (octanoyl-CoA) (r), EC 2.3.1.16
   Acetyl-CoA + Octanoyl-CoA (n-C8:0CoA) ⇌ 3-Oxodecanoyl-CoA + CoA  (cytoplasm)
   Genes: g.224181.CDS.2563 or g.224181.CDS.2949 or g.224181.CDS.2966 or g.224181.CDS.2116 or g.224181.CDS.854

4. acetyl-CoA C-acyltransferase (decanoyl-CoA) (r), EC 2.3.1.16
   Acetyl-CoA + Decanoyl-CoA (n-C10:0CoA) ⇌ 3-Oxododecanoyl-CoA + CoA  (cytoplasm)
   Genes: g.224181.CDS.2949 or g.224181.CDS.2563 or g.224181.CDS.2966 or g.224181.CDS.2116 or g.224181.CDS.854

5. acetyl-CoA C-acyltransferase (dodecanoyl-CoA) (r), EC 2.3.1.16
   Acetyl-CoA + Dodecanoyl-CoA (n-C12:0CoA) ⇌ 3-Oxotetradecanoyl-CoA + CoA  (cytoplasm)
   Genes: g.224181.CDS.2949 or g.224181.CDS.2563 or g.224181.CDS.2966 or g.224181.CDS.2116 or g.224181.CDS.854

6. acetyl-CoA C-acyltransferase (tetradecanoyl-CoA) (r), EC 2.3.1.16
   Acetyl-CoA + Tetradecanoyl-CoA (n-C14:0CoA) ⇌ 3-oxopalmitoyl-CoA(4-) + CoA  (cytoplasm)
   Genes: g.224181.CDS.854 or g.224181.CDS.2563 or g.224181.CDS.2949 or g.224181.CDS.2966 or g.224181.CDS.2116

Genes: g.224181.CDS.2949, g.224181.CDS.2563, g.224181.CDS.2116, g.224181.CDS.2966, g.224181.CDS.854